Riemerella anatipestifer RA-GD
==============================

Carbohydrate-active enzymes of this genome, by CAZy family (locus or protein name [GenBank protein]).
Taxonomy ID: 992406
Lineage: cellular organisms; Bacteria; Pseudomonadati; FCB group; Bacteroidota/Chlorobiota group; Bacteroidota; Flavobacteriia; Flavobacteriales; Weeksellaceae; Riemerella; Riemerella anatipestifer
Glycoside Hydrolases (GH) in 4 proteins; GlycosylTransferases (GT) in 33 proteins; Carbohydrate Esterases (CE) in 2 proteins; Carbohydrate-Binding Modules (CBM) in 1 proteins

GH3
  RIA_0752 [ADZ11895.1]
GH25
  RIA_1440 [ADZ12529.1]
GH73+CBM50+CBM50
  RIA_0466 [ADZ11634.1]
GH97
  RIA_0120 [ADZ11307.1]
GT2
  RIA_2087 [ADZ13126.1]
  RIA_1978 [ADZ13026.1]
  RIA_1285 [ADZ12388.1]
  RIA_1934 [ADZ12990.1]
  RIA_1564 [ADZ12652.1]
  RIA_1381 [ADZ12479.1]
  RIA_2153 [ADZ13185.1]
  RIA_0773 [ADZ11914.1]
  RIA_0767 [ADZ11908.1]
  RIA_0999 [ADZ12122.1]
  RIA_0765 [ADZ11906.1]
  RIA_1495 [ADZ12584.1]
GT4
  RIA_1384 [ADZ12482.1]
  RIA_0041 [ADZ11242.1]
  RIA_0751 [ADZ11894.1]
  RIA_1380 [ADZ12478.1]
  RIA_1499 [ADZ12588.1]
  RIA_1500 [ADZ12589.1]
  RIA_2151 [ADZ13183.1]
  RIA_1055 (fragment) [ADZ12172.1]
  RIA_1241 [ADZ12344.1]
  RIA_1502 [ADZ12591.1]
GT5
  RIA_0545 (fragment) [ADZ11710.1]
GT19
  RIA_1518 [ADZ12607.1]
GT28
  RIA_1189 [ADZ12294.1]
GT30
  RIA_0856 [ADZ11991.1]
GT32
  RIA_0769 [ADZ11910.1]
GT51
  RIA_0109 [ADZ11300.1]
  RIA_1038 [ADZ12157.1]
GT119
  RIA_0861 [ADZ11996.1]
  RIA_1188 [ADZ12293.1]
GT122
  RIA_1005 (YveQ) [ADZ12128.1]
GTnc
  RIA_0412 (Rcc1) [ADZ11581.1]
CE11
  RIA_1639 [ADZ12722.1]
CE14
  RIA_1294 [ADZ12397.1]